Brassinosteroid biosynthesis II

Organism: Ananas comosus
Source: Plant Reactome R-ACO-1119456; GO: brassinosteroid biosynthetic process (GO:0016132)

Inferred computationally, by protein orthology, from the curated rice pathway; names of forms and residue numbers follow that pathway's proteins.

Parent pathway: Hormone signaling, transport, and metabolism

Steps (the source gives no order):

Step 1: (22alpha)-hydroxy-campest-4-en-3-one+NADPH->(22alpha)-hydroxy-5alpha-campestan-3-one+NADP+
Equation: (22alpha)-hydroxy-campest-4-en-3-one + NADPH + H+ => (22alpha)-hydroxy-5alpha-campestan-3-one + NADP+
Compartment: cytosol
Catalyst: 3-oxo-5-alpha-steroid 4-dehydrogenase, 3-oxo-5-alpha-steroid 4-dehydrogenase activity (EC 1.3.99.5)
Where:
  (22alpha)-hydroxy-campest-4-en-3-one = (22S)-22-hydroxycampest-4-en-3-one
  (22alpha)-hydroxy-5alpha-campestan-3-one = (5alpha,22S,24R)-22-hydroxyergostan-3-one
  3-oxo-5-alpha-steroid 4-dehydrogenase = any of Aco015398.1.path1, Aco017628.1.path1, Aco015536.1.path1

Step 2: campest-4-en-3-one+NADPH->(5alpha)-campestan-3-one+NADP+
Equation: campest-4-en-3-one + NADPH + H+ => (5alpha)-campestan-3-one + NADP+
Compartment: cytosol
Catalyst: Aco015398.1.path1, oxidoreductase activity, acting on the CH-CH group of donors, NAD or NADP as acceptor (EC 1.3.1)

Participating genes (3): Aco015398.1.path1, Aco015536.1.path1, Aco017628.1.path1